Organism: Gallus gallus

Ligands in cell-cell communication lists:
- [this receptor]: listed by ConnectomeDB2025; inferred from the human pair; PMID 11564780, 15905546, 15153464, 31358854

Receptor: LOC100857714